A KEGG organism pathway
Organism: Borrelia sp. HM (Prokaryotes > Bacteria > Spirochaetota > Borrelia)
Derived from the reference map by orthology, which does not show that the pathway is active here.

Interactions and regulation (reference wiring, genes placed by orthology)
* Key: -> activation, -| inhibition, => induced expression, =| repressed expression, --- binding, -+- dissociation, ..> indirect effect, -/- lost interaction, ... state change.
* Orthophosphate is linked to the complex of pstB3 + pstA + pstC + pstS (relation type not given)
* Spermidine/Putrescine is linked to the complex of potA + potB + potC + potD (relation type not given)
* Lipoprotein is linked to the complex of lolD + BKFM_00086 [lolC_E_F]/BKFM_00084 [lolC_E_F] (relation type not given)
* Lipopolysaccharide is linked to the complex of lptB + BKFM_00813 [lptG] + BKFM_00812 [lptF] (relation type not given)
* Betaine/Choline/L-Proline is linked to the complex of proV + proW + proX (relation type not given)
* Oligopeptide is linked to the complex of oppF + oppD + oppC + oppB + oppA_1/oppA_2 (relation type not given)
* Adenosine/Inosine/Uridine is linked to the complex of bmp_1/bmp_2/bmp_3 + yufQ + yufO + rbsC (relation type not given)

Genes
* potD (BKFM_00638): Spermidine/putrescine-binding periplasmic protein [K11069]
* potC (BKFM_00639): IABC transporter permease [K11070]
* potB (BKFM_00640): Spermidine/putrescine transport system permease protein PotB [K11071]
* potA (BKFM_00641): Spermidine/putrescine import ATP-binding protein PotA [K11072; EC 7.6.2.11]
* proX (BKFM_00148): glycine betaine ABC transporter substrate-binding protein [K02002]
* proW (BKFM_00149): glycine/betaine ABC transporter permease [K02001]
* proV (BKFM_00150): Glycine betaine/proline betaine transport system ATP-binding protein ProV [K02000; EC 7.6.2.9]
* bmp_1 (BKFM_00379): BMP family ABC transporter substrate-binding protein [K07335]
* bmp_2 (BKFM_00380): BMP family ABC transporter substrate-binding protein [K07335]
* bmp_3 (BKFM_00381): BMP family ABC transporter substrate-binding protein [K07335]
* rbsC (BKFM_00677): ABC transporter permease protein [K23535]
* yufQ (BKFM_00678): ABC transporter permease [K23536]
* yufO (BKFM_00676): ABC transporter ATP-binding protein [K23537]
* pstS (BKFM_00215): Phosphate-binding protein PstS [K02040]
* pstC (BKFM_00216): phosphate ABC transporter permease subunit PstC [K02037]
* pstA (BKFM_00217): Phosphate transport system permease protein pstA [K02038]
* pstB3 (BKFM_00218): Phosphate import ATP-binding protein PstB 3 [K02036; EC 7.3.2.1]
* oppA_1 (BKFM_00330): Periplasmic oligopeptide-binding protein [K15580]
* oppA_2 (BKFM_00331): Periplasmic oligopeptide-binding protein [K15580]
* oppB (BKFM_00332): Oligopeptide transport system permease protein OppB [K15581]
* oppC (BKFM_00333): Oligopeptide transport system permease protein OppC [K15582]
* oppD (BKFM_00334): Oligopeptide transport ATP-binding protein OppD [K15583]
* oppF (BKFM_00335): Oligopeptide transport ATP-binding protein OppF [K10823]
* BKFM_00086: hypothetical protein [K09808]
* BKFM_00084: hypothetical protein [K09808]
* lolD (BKFM_00085): Lipoprotein-releasing system ATP-binding protein LolD [K09810; EC 7.6.2.-]
* BKFM_00812: hypothetical protein [K07091]
* BKFM_00813: hypothetical protein [K11720]
* lptB (BKFM_00469): Lipopolysaccharide export system ATP-binding protein LptB [K06861; EC 7.5.2.5]

The pathway described above: ABC transporters - Borrelia sp. HM
KEGG pathway boq02010
Class: Environmental Information Processing > Membrane transport

The ATP-binding cassette (ABC) transporters form one of the largest known protein families, and are widespread in bacteria, archaea, and eukaryotes. They couple ATP hydrolysis to active transport of a wide variety of substrates such as ions, sugars, lipids, sterols, peptides, proteins, and drugs. The structure of a prokaryotic ABC transporter usually consists of three components; typically two integral membrane proteins each having six transmembrane segments, two peripheral proteins that bind and hydrolyze ATP, and a periplasmic (or lipoprotein) substrate-binding protein. Many of the genes for the three components form operons as in fact observed in many bacterial and archaeal genomes. On the other hand, in a typical eukaryotic ABC transporter, the membrane spanning protein and the ATP-binding protein are fused, forming a multi-domain protein with the membrane-spanning domain (MSD) and the nucleotide-binding domain (NBD).
